Redox homeostasis > enzymatic reactive oxygen scavenging > superoxide dismutase activities
Actinidia chinensis, MapMan bin assignment (PLAZA 5.0)

Identifier: 10.2.1
Parent bin: Redox homeostasis > enzymatic reactive oxygen scavenging
Child terms with annotated genes: Redox homeostasis > enzymatic reactive oxygen scavenging > superoxide dismutase activities > iron superoxide dismutase (FSD) (2); Redox homeostasis > enzymatic reactive oxygen scavenging > superoxide dismutase activities > manganese superoxide dismutase (MSD) (1); Redox homeostasis > enzymatic reactive oxygen scavenging > superoxide dismutase activities > copper/zinc superoxide dismutase (CSD) (6); Redox homeostasis > enzymatic reactive oxygen scavenging > superoxide dismutase activities > copper chaperone (CCS) (2)

Redox homeostasis > enzymatic reactive oxygen scavenging > superoxide dismutase activities > iron superoxide dismutase (FSD) (2):
Actinidia31649 Actinidia04338

Redox homeostasis > enzymatic reactive oxygen scavenging > superoxide dismutase activities > manganese superoxide dismutase (MSD) (1):
Actinidia31620

Redox homeostasis > enzymatic reactive oxygen scavenging > superoxide dismutase activities > copper/zinc superoxide dismutase (CSD) (6):
Actinidia00056, Actinidia07185, Actinidia23437, Actinidia24147, Actinidia32383, Actinidia38609

Redox homeostasis > enzymatic reactive oxygen scavenging > superoxide dismutase activities > copper chaperone (CCS) (2):
- Actinidia14494
- Actinidia02066
